L-serine biosynthesis in Bradyrhizobium diazoefficiens USDA 110

Class: Amino-acid biosynthesis. Proteins placed by automatic annotation (unreviewed entries).

Sub-pathway: L-serine from 3-phospho-D-glycerate
Step 1 of 3: phosphoglycerate dehydrogenase (EC 1.1.1.95); 2-oxoglutarate reductase (EC 1.1.1.399). Genes: serA (Q89DN8)
  (2R)-3-phosphoglycerate + NAD(+) = 3-phosphooxypyruvate + NADH + H(+) [RHEA:12641]
  (R)-2-hydroxyglutarate + NAD(+) = 2-oxoglutarate + NADH + H(+) [RHEA:49612]
Step 2 of 3: phosphoserine transaminase (EC 2.6.1.52). Genes: serC (Q89DN7)
  O-phospho-L-serine + 2-oxoglutarate = 3-phosphooxypyruvate + L-glutamate [RHEA:14329]
Step 3 of 3: phosphoserine phosphatase (EC 3.1.3.3). Genes: serB (Q89G42)
  O-phospho-L-serine + H2O = L-serine + phosphate [RHEA:21208]
  O-phospho-D-serine + H2O = D-serine + phosphate [RHEA:24873]
